Protein biosynthesis > ribosome biogenesis > large ribosomal subunit (LSU) > LSU proteome > component RPP1
Physcomitrium patens, MapMan bin assignment (PLAZA 5.0)

Identifier: 17.1.2.1.46
Parent bin: Protein biosynthesis > ribosome biogenesis > large ribosomal subunit (LSU) > LSU proteome

Genes assigned to this bin (6):
- LOC112294446 (large ribosomal subunit protein P1)
- LOC112285423 (large ribosomal subunit protein P1w)
- LOC112275794 (large ribosomal subunit protein P1)
- Pp3c1_36220
- LOC112291133 (large ribosomal subunit protein P1)
- LOC112272969 (large ribosomal subunit protein P1)
